# Benzoate degradation - Thalassomonas viridans
KEGG pathway tvd00362
Organism: Thalassomonas viridans (Prokaryotes > Bacteria > other Gammaproteobacteria > Thalassomonas)
Derived from the reference map by orthology, which does not show that the pathway is active here.
Class: Metabolism > Xenobiotics biodegradation and metabolism

## Reactions
- Cyclohexane-1-carboxylate => trans-4-Hydroxycyclohexanecarboxylate. Cyclohexane-1-carboxylate + 2 Reduced ferredoxin + Oxygen + 2 H+ <=> trans-4-Hydroxycyclohexanecarboxylate + 2 Oxidized ferredoxin + H2O (R13327, EC 1.14.15.40). Catalysed by ferredoxin, 2Fe-2S: fdx (SG34_022825).
- 2-Hydroxymuconate semialdehyde => 2-Hydroxymuconate. 2-Hydroxymuconate semialdehyde + NAD+ + H2O <=> 2-Hydroxymuconate + NADH + H+ (R02762, EC 1.2.1.85). Catalysed by aminomuconate-semialdehyde/2-hydroxymuconate-6-semialdehyde dehydrogenase: SG34_018580.
- 2-Hydroxymuconate <=> gamma-Oxalocrotonate (R03966, EC 5.3.2.6). Catalysed by 4-oxalocrotonate tautomerase: SG34_003885.
- 3-Oxoadipyl-CoA => Succinyl-CoA + Acetyl-CoA. Succinyl-CoA + Acetyl-CoA <=> CoA + 3-Oxoadipyl-CoA (R00829, EC 2.3.1.16). Catalysed by acetyl-CoA acyltransferase: fadI (SG34_021390), fadA (SG34_025195).
- 3,4-Dihydroxybenzoate => 3-Carboxy-cis,cis-muconate. 3,4-Dihydroxybenzoate + Oxygen <=> 3-Carboxy-cis,cis-muconate (R01631, EC 1.13.11.3). Catalysed by protocatechuate 3,4-dioxygenase, beta subunit: SG34_019775.
- 2-Carboxy-2,5-dihydro-5-oxofuran-2-acetate <=> 2-Oxo-2,3-dihydrofuran-5-acetate. 2-Carboxy-2,5-dihydro-5-oxofuran-2-acetate <=> 2-Oxo-2,3-dihydrofuran-5-acetate + CO2 (R03470, EC 4.1.1.44). Catalysed by 4-carboxymuconolactone decarboxylase: SG34_011525, SG34_011540.
- 3-Hydroxypimeloyl-CoA => 3-Oxopimeloyl-CoA. 3-Hydroxypimeloyl-CoA + NAD+ <=> 3-Oxopimeloyl-CoA + NADH + H+ (R05305, EC 1.1.1.35). Catalysed by 3-hydroxyacyl-CoA dehydrogenase / enoyl-CoA hydratase / 3-hydroxybutyryl-CoA epimerase: SG34_020085, fadJ (SG34_021385); 3-hydroxyacyl-CoA dehydrogenase / enoyl-CoA hydratase / 3-hydroxybutyryl-CoA epimerase / enoyl-CoA isomerase: fadB (SG34_025200).
- 3-Oxopimeloyl-CoA => Glutaryl-CoA. 3-Oxopimeloyl-CoA + CoA <=> Glutaryl-CoA + Acetyl-CoA (R05586, EC 2.3.1.16). Catalysed by acetyl-CoA acyltransferase: fadI, fadA.
- Glutaryl-CoA => Crotonoyl-CoA. Glutaryl-CoA + Electron-transferring flavoprotein <=> Crotonoyl-CoA + Reduced electron-transferring flavoprotein + CO2 (R02488, EC 1.3.8.6). Catalysed by glutaryl-CoA dehydrogenase: SG34_003410.
- Crotonoyl-CoA => (S)-3-Hydroxybutanoyl-CoA. (S)-3-Hydroxybutanoyl-CoA <=> Crotonoyl-CoA + H2O (R03026, EC 4.2.1.17). Catalysed by 3-hydroxyacyl-CoA dehydrogenase / enoyl-CoA hydratase / 3-hydroxybutyryl-CoA epimerase: SG34_020085, fadJ; 3-hydroxyacyl-CoA dehydrogenase / enoyl-CoA hydratase / 3-hydroxybutyryl-CoA epimerase / enoyl-CoA isomerase: fadB.
- Acetoacetyl-CoA => Acetyl-CoA. 2 Acetyl-CoA <=> CoA + Acetoacetyl-CoA (R00238, EC 2.3.1.16, 2.3.1.9). Catalysed by acetyl-CoA C-acetyltransferase: SG34_011690, SG34_020090; acetyl-CoA acyltransferase: fadI, fadA.
- Glutaconyl-1-CoA => Crotonoyl-CoA. Glutaconyl-1-CoA <=> Crotonoyl-CoA + CO2 (R03028, EC 1.3.8.6, 7.2.4.5). Catalysed by carboxybiotin decarboxylase: SG34_005220.
